A KEGG organism pathway
Organism: Staphylococcus muscae (Prokaryotes > Bacteria > Bacilli > Staphylococcus)
Genes are placed on KEGG's reference pathway by orthology. The organism may not use every step.
Only part of this genome's gene assignments is listed here.

Reactions:
- Oxaloacetate + Propanoyl-CoA <=> 2-Methylcitrate. 2-Methylcitrate + CoA <=> Propanoyl-CoA + Oxaloacetate + H2O (R00931, EC 2.3.3.5). Catalysed by 2-methylcitrate synthase: C7J88_01530.
- (Z)-But-2-ene-1,2,3-tricarboxylate <=> (2S,3R)-3-Hydroxybutane-1,2,3-tricarboxylate. (2S,3R)-3-Hydroxybutane-1,2,3-tricarboxylate <=> (Z)-But-2-ene-1,2,3-tricarboxylate + H2O (R04425, EC 4.2.1.99). Catalysed by aconitate hydratase A / 2-methylisocitrate dehydratase: acnA (C7J88_03055).
- Propanoyl phosphate <=> Propanoyl-CoA. Propanoyl-CoA + Orthophosphate <=> Propanoyl phosphate + CoA (R00921, EC 2.3.1.8). Catalysed by phosphate acetyltransferase: pta (C7J88_08455).
- 2-Oxobutanoate <=> Propanoyl-CoA. 2-Oxobutanoate + CoA <=> Propanoyl-CoA + Formate (R06987, EC 2.3.1.54). Catalysed by formate C-acetyltransferase: C7J88_06250.
- Thiamin diphosphate + 2-Oxobutanoate => 2-(alpha-Hydroxypropyl)thiamine diphosphate. 2-Oxobutanoate + Thiamin diphosphate <=> 2-(alpha-Hydroxypropyl)thiamine diphosphate + CO2 (R10996, EC 1.2.4.4). Catalysed by 2-oxoisovalerate dehydrogenase E1 component subunit alpha: C7J88_02425; 2-oxoisovalerate dehydrogenase E1 component subunit beta: C7J88_02430.
- 2-(alpha-Hydroxypropyl)thiamine diphosphate + Enzyme N6-(lipoyl)lysine <=> Enzyme N6-(S-propyldihydrolipoyl)lysine + Thiamin diphosphate (R10997, EC 1.2.4.4). Catalysed by 2-oxoisovalerate dehydrogenase E1 component subunit alpha: C7J88_02425; 2-oxoisovalerate dehydrogenase E1 component subunit beta: C7J88_02430.
- Enzyme N6-(S-propyldihydrolipoyl)lysine => Enzyme N6-(dihydrolipoyl)lysine + Propanoyl-CoA. Propanoyl-CoA + Enzyme N6-(dihydrolipoyl)lysine <=> CoA + Enzyme N6-(S-propyldihydrolipoyl)lysine (R10998, EC 2.3.1.168). Catalysed by 2-oxoisovalerate dehydrogenase E2 component (dihydrolipoyl transacylase): C7J88_02435.
- Enzyme N6-(dihydrolipoyl)lysine => Enzyme N6-(lipoyl)lysine. Enzyme N6-(dihydrolipoyl)lysine + NAD+ <=> Enzyme N6-(lipoyl)lysine + NADH + H+ (R07618, EC 1.8.1.4). Catalysed by dihydrolipoyl dehydrogenase: lpdA (C7J88_00340), lpdA (C7J88_02420).
- Propanoate <=> Propanoyl phosphate. ATP + Propanoate <=> ADP + Propanoyl phosphate (R01353, EC 2.7.2.1). Catalysed by acetate kinase: C7J88_03190.
- beta-Alanine <=> 3-Oxopropanoate. beta-Alanine + 2-Oxoglutarate <=> 3-Oxopropanoate + L-Glutamate (R00908, EC 2.6.1.19). Catalysed by 4-aminobutyrate aminotransferase: C7J88_09365.
- Acetyl-CoA => Malonyl-CoA. ATP + Acetyl-CoA + HCO3- <=> ADP + Orthophosphate + Malonyl-CoA (R00742, EC 6.4.1.2). Catalysed by acetyl-CoA carboxylase, biotin carboxylase subunit: C7J88_01990, accC (C7J88_02375); acetyl-CoA carboxylase carboxyl transferase subunit alpha: C7J88_01510; acetyl-CoA carboxylase carboxyl transferase subunit beta: C7J88_01505; acetyl-CoA carboxylase biotin carboxyl carrier protein: C7J88_01985, accB (C7J88_02370).
- Succinate <=> Succinyl-CoA. ATP + Succinate + CoA <=> ADP + Orthophosphate + Succinyl-CoA (R00405, EC 6.2.1.5). Catalysed by succinyl-CoA synthetase alpha subunit: C7J88_01110; succinyl-CoA synthetase beta subunit: C7J88_01105.
- 2-Hydroxybutanoic acid <=> 2-Oxobutanoate. 2-Hydroxybutanoic acid + NAD+ <=> 2-Oxobutanoate + NADH + H+ (R01000, EC 1.1.1.27). Catalysed by L-lactate dehydrogenase: C7J88_03485, C7J88_05940.

This pathway is Propanoate metabolism - Staphylococcus muscae.
KEGG pathway smus00640
Class: Metabolism > Carbohydrate metabolism
